Organism: Caenorhabditis elegans. Proteins placed by automatic annotation (unreviewed entries).

Member: diphosphomevalonate decarboxylase (EC 4.1.1.33). Genes: CELE_Y48B6A.13 (Q9U294)
  (R)-5-diphosphomevalonate + ATP = isopentenyl diphosphate + ADP + CO2 + phosphate [RHEA:23732]

Pathway: cholesterol biosynthesis (steroid biosynthesis) in Caenorhabditis elegans.
